A KEGG organism pathway
Organism: Acidithiobacillus thiooxidans (Prokaryotes > Bacteria > other Pseudomonadota > Acidithiobacillus)
Projected from a reference pathway through KEGG orthologs, so not all of it need apply to this organism.

[Reactions]
Phenylpyruvate <=> L-Phenylalanine. L-Phenylalanine + 2-Oxoglutarate <=> Phenylpyruvate + L-Glutamate (R00694, EC 2.6.1.1, 2.6.1.9). Catalysed by aspartate aminotransferase: aspC (GCD22_02632); histidinol-phosphate aminotransferase: hisC2 (GCD22_02433), hisC1 (GCD22_00189).

The pathway described above: Phenylalanine metabolism - Acidithiobacillus thiooxidans
KEGG pathway atx00360
Class: Metabolism > Amino acid metabolism
